L-arginine degradation via ADI pathway in Nocardioides oleivorans

Class: Amino-acid degradation. Proteins placed by automatic annotation (unreviewed entries).

Sub-pathway: carbamoyl phosphate from L-arginine
Step 1 of 2: arginine deiminase (EC 3.5.3.6). Genes: arcA (EUA93_07205, A0A4Q2RXZ7)
  L-arginine + H2O = L-citrulline + NH4(+) [RHEA:19597]
